Organism: Paenibacillus typhae. Proteins placed by automatic annotation (unreviewed entries).

Sub-pathway: L-valine from pyruvate
Step 1 of 4: acetolactate synthase (EC 2.2.1.6). Genes: SAMN05216192_10940 (A0A1G8NZK6), SAMN05216192_13739 (A0A1G9APX6), SAMN05216192_13738 (A0A1G9AQ68)
  2 pyruvate + H(+) = (2S)-2-acetolactate + CO2 [RHEA:25249]
Step 2 of 4: ketol-acid reductoisomerase (NADP(+)) (EC 1.1.1.86); ketol-acid reductoisomerase [NAD(P)(+)] (EC 1.1.1.383). Genes: ilvC (SAMN05216192_13740, A0A1G9AQ79)
  (2R)-2,3-dihydroxy-3-methylbutanoate + NADP(+) = (2S)-2-acetolactate + NADPH + H(+) [RHEA:22068]
  (2R,3R)-2,3-dihydroxy-3-methylpentanoate + NADP(+) = (S)-2-ethyl-2-hydroxy-3-oxobutanoate + NADPH + H(+) [RHEA:13493]
Step 3 of 4: dihydroxy-acid dehydratase (EC 4.2.1.9). Genes: ilvD (SAMN05216192_12455, A0A1G8WM84)
  (2R)-2,3-dihydroxy-3-methylbutanoate = 3-methyl-2-oxobutanoate + H2O [RHEA:24809]
  (2R,3R)-2,3-dihydroxy-3-methylpentanoate = (S)-3-methyl-2-oxopentanoate + H2O [RHEA:27694]
Step 4 of 4: branched-chain-amino-acid transaminase (EC 2.6.1.42). Genes: ilvE (SAMN05216192_1413, A0A1G9BM68)
  L-isoleucine + 2-oxoglutarate = (S)-3-methyl-2-oxopentanoate + L-glutamate [RHEA:24801]
  L-valine + 2-oxoglutarate = 3-methyl-2-oxobutanoate + L-glutamate [RHEA:24813]
  L-leucine + 2-oxoglutarate = 4-methyl-2-oxopentanoate + L-glutamate [RHEA:18321]

Pathway: L-valine biosynthesis (amino-acid biosynthesis) in Paenibacillus typhae.
